L-threonine biosynthesis in Ectopseudomonas toyotomiensis

Class: Amino-acid biosynthesis. Proteins placed by automatic annotation (unreviewed entries).

Sub-pathway: L-threonine from L-aspartate
Step 1 of 5: aspartate kinase (EC 2.7.2.4). Genes: SAMN05216177_103126 (A0A1I5QTR6)
  L-aspartate + ATP = 4-phospho-L-aspartate + ADP [RHEA:23776]
Step 2 of 5: aspartate-semialdehyde dehydrogenase (EC 1.2.1.11). Genes: asd (SAMN05216177_103449, A0A1I5REU5)
  L-aspartate 4-semialdehyde + phosphate + NADP(+) = 4-phospho-L-aspartate + NADPH + H(+) [RHEA:24284]
Step 3 of 5: homoserine dehydrogenase (EC 1.1.1.3). Genes: SAMN05216177_108295 (A0A1I5WEI6), SAMN05216177_11624 (A0A1I5YRW6)
  L-homoserine + NAD(+) = L-aspartate 4-semialdehyde + NADH + H(+) [RHEA:15757]
Step 4 of 5: homoserine kinase (EC 2.7.1.39). Genes: thrB (SAMN05216177_105124, A0A1I5TD56)
  L-homoserine + ATP = O-phospho-L-homoserine + ADP + H(+) [RHEA:13985]
Step 5 of 5: threonine synthase (EC 4.2.3.1). Genes: SAMN05216177_108294 (A0A1I5WFJ2)
  O-phospho-L-homoserine + H2O = L-threonine + phosphate [RHEA:10840]
